A KEGG organism pathway
Organism: Phalaenopsis equestris (Eukaryotes > Plants > Monocots > Orchid family)
Genes are placed on KEGG's reference pathway by orthology. The organism may not use every step.

Reaction sequence 1 (genes listed for only part of it):
Step 1: 5-Phospho-alpha-D-ribose 1-diphosphate + L-Glutamine => 5-Phosphoribosylamine. 5-Phosphoribosylamine + Diphosphate + L-Glutamate <=> L-Glutamine + 5-Phospho-alpha-D-ribose 1-diphosphate + H2O (R01072, EC 2.4.2.14). Catalysed by amidophosphoribosyltransferase: 110019421.
Step 2: 5-Phosphoribosylamine => 5'-Phosphoribosylglycinamide. ATP + 5-Phosphoribosylamine + Glycine <=> ADP + Orthophosphate + 5'-Phosphoribosylglycinamide (R04144, EC 6.3.4.13). Catalysed by phosphoribosylamine---glycine ligase: 110039314.
Step 3: 5'-Phosphoribosylglycinamide => 5'-Phosphoribosyl-N-formylglycinamide. 10-Formyltetrahydrofolate + 5'-Phosphoribosylglycinamide <=> Tetrahydrofolate + 5'-Phosphoribosyl-N-formylglycinamide (R04325, EC 2.1.2.2). Catalysed by phosphoribosylglycinamide formyltransferase: 110018800.
Step 4: 5'-Phosphoribosyl-N-formylglycinamide => 2-(Formamido)-N1-(5'-phosphoribosyl)acetamidine. ATP + 5'-Phosphoribosyl-N-formylglycinamide + L-Glutamine + H2O <=> ADP + Orthophosphate + 2-(Formamido)-N1-(5'-phosphoribosyl)acetamidine + L-Glutamate (R04463, EC 6.3.5.3). Catalysed by phosphoribosylformylglycinamidine synthase: 110023055.
Step 5: 2-(Formamido)-N1-(5'-phosphoribosyl)acetamidine => Aminoimidazole ribotide. ATP + 2-(Formamido)-N1-(5'-phosphoribosyl)acetamidine <=> ADP + Orthophosphate + Aminoimidazole ribotide (R04208, EC 6.3.3.1). Catalysed by phosphoribosylformylglycinamidine cyclo-ligase: 110032218.
Step 6: Aminoimidazole ribotide => 5-Carboxyamino-1-(5-phospho-D-ribosyl)imidazole. Reaction R07404. No gene is listed for this step.
Step 7: 5-Carboxyamino-1-(5-phospho-D-ribosyl)imidazole <=> 1-(5-Phospho-D-ribosyl)-5-amino-4-imidazolecarboxylate. Reaction R07405. No gene is listed for this step.
  Alternative to steps 6-7: Aminoimidazole ribotide <=> 1-(5-Phospho-D-ribosyl)-5-amino-4-imidazolecarboxylate. 1-(5-Phospho-D-ribosyl)-5-amino-4-imidazolecarboxylate <=> Aminoimidazole ribotide + CO2 (R04209, EC 4.1.1.21). Catalysed by phosphoribosylaminoimidazole carboxylase: 110034028.
Step 8: 1-(5-Phospho-D-ribosyl)-5-amino-4-imidazolecarboxylate <=> 1-(5'-Phosphoribosyl)-5-amino-4-(N-succinocarboxamide)-imidazole. ATP + 1-(5-Phospho-D-ribosyl)-5-amino-4-imidazolecarboxylate + L-Aspartate <=> ADP + Orthophosphate + 1-(5'-Phosphoribosyl)-5-amino-4-(N-succinocarboxamide)-imidazole (R04591, EC 6.3.2.6). Catalysed by phosphoribosylaminoimidazole-succinocarboxamide synthase: 110030879.
Step 9: 1-(5'-Phosphoribosyl)-5-amino-4-(N-succinocarboxamide)-imidazole <=> 1-(5'-Phosphoribosyl)-5-amino-4-imidazolecarboxamide. 1-(5'-Phosphoribosyl)-5-amino-4-(N-succinocarboxamide)-imidazole <=> Fumarate + 1-(5'-Phosphoribosyl)-5-amino-4-imidazolecarboxamide (R04559, EC 4.3.2.2). Catalysed by adenylosuccinate lyase: 110030585.
Step 10: 1-(5'-Phosphoribosyl)-5-amino-4-imidazolecarboxamide => 1-(5'-Phosphoribosyl)-5-formamido-4-imidazolecarboxamide. 10-Formyltetrahydrofolate + 1-(5'-Phosphoribosyl)-5-amino-4-imidazolecarboxamide <=> Tetrahydrofolate + 1-(5'-Phosphoribosyl)-5-formamido-4-imidazolecarboxamide (R04560, EC 2.1.2.3). Catalysed by phosphoribosylaminoimidazolecarboxamide formyltransferase / IMP cyclohydrolase: 110035522, 110036935.
Step 11: 1-(5'-Phosphoribosyl)-5-formamido-4-imidazolecarboxamide <=> IMP. IMP + H2O <=> 1-(5'-Phosphoribosyl)-5-formamido-4-imidazolecarboxamide (R01127, EC 3.5.4.10). Catalysed by phosphoribosylaminoimidazolecarboxamide formyltransferase / IMP cyclohydrolase: 110035522, 110036935.

Reaction sequence 2:
Step 1: IMP => Xanthosine 5'-phosphate. IMP + NAD+ + H2O <=> Xanthosine 5'-phosphate + NADH + H+ (R01130, EC 1.1.1.205). Catalysed by IMP dehydrogenase: 110039355.
Step 2: Xanthosine 5'-phosphate => GMP. ATP + Xanthosine 5'-phosphate + Ammonia <=> AMP + Diphosphate + GMP (R01230, EC 6.3.5.2). Catalysed by GMP synthase (glutamine-hydrolysing): 110019178. Alternatively: ATP + Xanthosine 5'-phosphate + L-Glutamine + H2O <=> AMP + Diphosphate + GMP + L-Glutamate (R01231, EC 6.3.5.2). Catalysed by GMP synthase (glutamine-hydrolysing): 110019178.
Step 3: GMP <=> GDP. ATP + GMP <=> ADP + GDP (R00332, EC 2.7.4.8). Catalysed by guanylate kinase: 110020769, 110028094.
Step 4: GDP <=> GTP. ATP + GDP <=> ADP + GTP (R00330, EC 2.7.4.6). Catalysed by nucleoside-diphosphate kinase: 110018717, 110018718, 110027089, 110028620, 110030581, 110030802, 110038672, 110038673, 110038674.

Reaction sequence 3:
Step 1: IMP => N6-(1,2-Dicarboxyethyl)-AMP. GTP + IMP + L-Aspartate <=> GDP + Orthophosphate + N6-(1,2-Dicarboxyethyl)-AMP (R01135, EC 6.3.4.4). Catalysed by adenylosuccinate synthase: 110031752.
Step 2: N6-(1,2-Dicarboxyethyl)-AMP => AMP. N6-(1,2-Dicarboxyethyl)-AMP <=> Fumarate + AMP (R01083, EC 4.3.2.2). Catalysed by adenylosuccinate lyase: 110030585.
Step 3: AMP <=> ADP. ATP + AMP <=> 2 ADP (R00127, EC 2.7.4.3). Catalysed by adenylate kinase: 110019090, 110021077, 110024510, 110026793, 110029554, 110033435; adenylate kinase: 110030684.
Step 4: ADP <=> ATP. ATP + NDP <=> ADP + Nucleoside triphosphate (R00331, EC 2.7.4.6). Catalysed by nucleoside-diphosphate kinase: 110018717, 110018718, 110027089, 110028620, 110030581, 110030802, 110038672, 110038673, 110038674.

Reaction sequence 4:
Step 1: ADP => dADP. dADP + Thioredoxin disulfide + H2O <=> Thioredoxin + ADP (R02017, EC 1.17.4.1). Catalysed by ribonucleoside-diphosphate reductase subunit M1: 110026919, 110027962; ribonucleoside-diphosphate reductase subunit M2: 110018822, 110025170.
Step 2: dADP <=> dATP. ATP + dADP <=> ADP + dATP (R01137, EC 2.7.4.6). Catalysed by nucleoside-diphosphate kinase: 110018717, 110018718, 110027089, 110028620, 110030581, 110030802, 110038672, 110038673, 110038674.
Step 3: New starting compound: GDP => dGDP. dGDP + Thioredoxin disulfide + H2O <=> GDP + Thioredoxin (R02019, EC 1.17.4.1). Catalysed by ribonucleoside-diphosphate reductase subunit M1: 110026919, 110027962; ribonucleoside-diphosphate reductase subunit M2: 110018822, 110025170.
Step 4: dGDP <=> dGTP. ATP + dGDP <=> ADP + dGTP (R01857, EC 2.7.4.6). Catalysed by nucleoside-diphosphate kinase: 110018717, 110018718, 110027089, 110028620, 110030581, 110030802, 110038672, 110038673, 110038674.
Step 5: New starting compound: CDP => dCDP. dCDP + Thioredoxin disulfide + H2O <=> Thioredoxin + CDP (R02024, EC 1.17.4.1). Catalysed by ribonucleoside-diphosphate reductase subunit M1: 110026919, 110027962; ribonucleoside-diphosphate reductase subunit M2: 110018822, 110025170.
Step 6: dCDP => dCTP. ATP + dCDP <=> ADP + dCTP (R02326, EC 2.7.4.6). Catalysed by nucleoside-diphosphate kinase: 110018717, 110018718, 110027089, 110028620, 110030581, 110030802, 110038672, 110038673, 110038674.
Step 7: New starting compound: UDP => dUDP. dUDP + Thioredoxin disulfide + H2O <=> Thioredoxin + UDP (R02018, EC 1.17.4.1). Catalysed by ribonucleoside-diphosphate reductase subunit M1: 110026919, 110027962; ribonucleoside-diphosphate reductase subunit M2: 110018822, 110025170.
Step 8: dUDP => dUTP. ATP + dUDP <=> ADP + dUTP (R02331, EC 2.7.4.6). Catalysed by nucleoside-diphosphate kinase: 110018717, 110018718, 110027089, 110028620, 110030581, 110030802, 110038672, 110038673, 110038674.

Reaction sequence 5 (genes listed for only part of it):
Step 1: AMP => IMP. AMP + H2O <=> IMP + Ammonia (R00181, EC 3.5.4.6). Catalysed by AMP deaminase: 110023708.
Step 2: IMP => Inosine. IMP + H2O <=> Inosine + Orthophosphate (R01126, EC 3.1.3.5). Catalysed by 5'/3'-nucleotidase: 110023382, 110028737.
Step 3: From the substrate of step 1: AMP => Adenosine. AMP + H2O <=> Adenosine + Orthophosphate (R00183, EC 3.1.3.5). Catalysed by 5'/3'-nucleotidase: 110023382, 110028737.
Step 4: Adenosine => Inosine. Reaction R01560. No gene is listed for this step.
Step 5: Inosine <=> Hypoxanthine. Reaction R01863. No gene is listed for this step.
Step 6: Hypoxanthine => Xanthine. Hypoxanthine + NAD+ + H2O <=> Xanthine + NADH + H+ (R01768, EC 1.17.1.4). Catalysed by xanthine dehydrogenase/oxidase: 110018507. Alternatively: Hypoxanthine + Oxygen + H2O <=> Xanthine + Hydrogen peroxide (R01769, EC 1.17.3.2). Catalysed by xanthine dehydrogenase/oxidase: 110018507.
Step 7: Xanthine => Urate. Xanthine + NAD+ + H2O <=> Urate + NADH + H+ (R02103, EC 1.17.1.4). Catalysed by xanthine dehydrogenase/oxidase: 110018507. Alternatively: Xanthine + H2O + Oxygen <=> Urate + Hydrogen peroxide (R02107, EC 1.17.3.2). Catalysed by xanthine dehydrogenase/oxidase: 110018507.

Reaction sequence 6 (genes listed for only part of it):
Step 1: Xanthine => Urate. Reaction R02103 (110018507), as in step 7 of reaction sequence 5. Alternatively: Reaction R02107 (110018507), as in step 7 of reaction sequence 5.
Step 2: Urate => 5-Hydroxyisourate. Urate + Oxygen + H2O <=> 5-Hydroxyisourate + Hydrogen peroxide (R02106, EC 1.7.3.3). Catalysed by urate oxidase: 110022445.
Step 3: 5-Hydroxyisourate => 5-Hydroxy-2-oxo-4-ureido-2,5-dihydro-1H-imidazole-5-carboxylate. 5-Hydroxyisourate + H2O <=> 5-Hydroxy-2-oxo-4-ureido-2,5-dihydro-1H-imidazole-5-carboxylate (R06601, EC 3.5.2.17). Catalysed by 5-hydroxyisourate hydrolase / 2-oxo-4-hydroxy-4-carboxy-5-ureidoimidazoline decarboxylase: 110021143.
Step 4: 5-Hydroxy-2-oxo-4-ureido-2,5-dihydro-1H-imidazole-5-carboxylate => (S)-Allantoin. 5-Hydroxy-2-oxo-4-ureido-2,5-dihydro-1H-imidazole-5-carboxylate <=> (S)-Allantoin + CO2 (R06604, EC 4.1.1.97). Catalysed by 5-hydroxyisourate hydrolase / 2-oxo-4-hydroxy-4-carboxy-5-ureidoimidazoline decarboxylase: 110021143.
Step 5: (S)-Allantoin <=> Allantoate. (S)-Allantoin + H2O <=> Allantoate (R02425, EC 3.5.2.5). Catalysed by allantoinase: 110022665.
Step 6: Allantoate <=> Urea. Reaction R02422. No gene is listed for this step.

Further reactions:
  GMP => Guanosine. GMP + H2O <=> Guanosine + Orthophosphate (R01227, EC 3.1.3.5). Catalysed by 5'/3'-nucleotidase: 110023382, 110028737.
  D-Ribose 5-phosphate => 5-Phospho-alpha-D-ribose 1-diphosphate. ATP + D-Ribose 5-phosphate <=> AMP + 5-Phospho-alpha-D-ribose 1-diphosphate (R01049, EC 2.7.6.1). Catalysed by ribose-phosphate pyrophosphokinase: 110030049.
  1-(5'-Phosphoribosyl)-5-amino-4-imidazolecarboxamide <=> 5-Amino-4-imidazolecarboxyamide. 1-(5'-Phosphoribosyl)-5-amino-4-imidazolecarboxamide + Diphosphate <=> 5-Amino-4-imidazolecarboxyamide + 5-Phospho-alpha-D-ribose 1-diphosphate (R04378, EC 2.4.2.7). Catalysed by adenine phosphoribosyltransferase: 110017939, 110021833, 110031322, 110033300, 110034048.
  Hypoxanthine => IMP. IMP + Diphosphate <=> Hypoxanthine + 5-Phospho-alpha-D-ribose 1-diphosphate (R01132, EC 2.4.2.8). Catalysed by hypoxanthine phosphoribosyltransferase: 110025606.
  dAMP <=> dADP. ATP + dAMP <=> ADP + dADP (R01547, EC 2.7.4.3). Catalysed by adenylate kinase: 110019090, 110021077, 110024510, 110026793, 110029554, 110033435; adenylate kinase: 110030684.
  dAMP <=> Deoxyadenosine. dAMP + H2O <=> Deoxyadenosine + Orthophosphate (R02088, EC 3.1.3.5, 3.1.3.89). Catalysed by 5'/3'-nucleotidase: 110023382, 110028737; 5'-deoxynucleotidase: 110026620, 110033952.
  Adenine => 8-Hydroxyadenine. Adenine + NAD+ + H2O <=> 8-Hydroxyadenine + NADH + H+ (R12987, EC 1.17.1.4). Catalysed by xanthine dehydrogenase/oxidase: 110018507.
  8-Hydroxyadenine => 2,8-Dihydroxyadenine. 8-Hydroxyadenine + NAD+ + H2O <=> 2,8-Dihydroxyadenine + NADH + H+ (R12988, EC 1.17.1.4). Catalysed by xanthine dehydrogenase/oxidase: 110018507.
  8-Hydroxyadenine => 2,8-Dihydroxyadenine. 8-Hydroxyadenine + H2O + Oxygen <=> 2,8-Dihydroxyadenine + Hydrogen peroxide (R12990, EC 1.17.3.2). Catalysed by xanthine dehydrogenase/oxidase: 110018507.
  Adenine => 8-Hydroxyadenine. Adenine + H2O + Oxygen <=> 8-Hydroxyadenine + Hydrogen peroxide (R12989, EC 1.17.3.2). Catalysed by xanthine dehydrogenase/oxidase: 110018507.
  AMP <=> Adenine. AMP + Diphosphate <=> Adenine + 5-Phospho-alpha-D-ribose 1-diphosphate (R00190, EC 2.4.2.7). Catalysed by adenine phosphoribosyltransferase: 110017939, 110021833, 110031322, 110033300, 110034048.
  Adenosine <=> AMP. ATP + Adenosine <=> ADP + AMP (R00185, EC 2.7.1.20). Catalysed by adenosine kinase: 110023741, 110023750, 110037885.
  Xanthine => Xanthosine 5'-phosphate. Xanthosine 5'-phosphate + Diphosphate <=> Xanthine + 5-Phospho-alpha-D-ribose 1-diphosphate (R02142, EC 2.4.2.8). Catalysed by hypoxanthine phosphoribosyltransferase: 110025606.
  Xanthosine 5'-phosphate => Xanthosine. Xanthosine 5'-phosphate + H2O <=> Xanthosine + Orthophosphate (R02719, EC 3.1.3.5). Catalysed by 5'/3'-nucleotidase: 110023382, 110028737.
  Allantoate => (S)-Ureidoglycine. Allantoate + H2O <=> (S)-Ureidoglycine + Ammonia + CO2 (R02423, EC 3.5.3.9). Catalysed by allantoate deiminase: 110036272.
  (S)-Ureidoglycine => (S)-Ureidoglycolate. (S)-Ureidoglycine + H2O <=> (S)-Ureidoglycolate + Ammonia (R05554, EC 3.5.3.26). Catalysed by (S)-ureidoglycine aminohydrolase: 110028631, 110028632.
  (S)-Ureidoglycolate <=> Ammonia + CO2 + Glyoxylate. (S)-Ureidoglycolate + H2O <=> Glyoxylate + 2 Ammonia + CO2 (R00469, EC 3.5.1.116). Catalysed by ureidoglycolate amidohydrolase: 110023307.
  Urea => HCO3- + Ammonia. Urea + 2 H2O <=> HCO3- + 2 Ammonia (R13420, EC 3.5.1.5). Catalysed by urease: 110035751.
  ADP => AMP. ADP + H2O <=> AMP + Orthophosphate (R00122, EC 3.6.1.5). Catalysed by apyrase: 110019482, 110028934, 110032940; apyrase: 110025448.
  ATP => ADP. ATP + H2O <=> ADP + Orthophosphate (R00086, EC 3.6.1.15, 3.6.1.5). Catalysed by apyrase: 110019482, 110028934, 110032940; nucleoside-triphosphatase: 110024961; apyrase: 110025448.
  ATP => AMP. ATP + H2O <=> AMP + Diphosphate (R00087, EC 3.6.1.9). Catalysed by ectonucleotide pyrophosphatase/phosphodiesterase family member 1/3: 110026812.
  Guanine => GMP. GMP + Diphosphate <=> Guanine + 5-Phospho-alpha-D-ribose 1-diphosphate (R01229, EC 2.4.2.8). Catalysed by hypoxanthine phosphoribosyltransferase: 110025606.
  Guanosine => Xanthosine. Guanosine + H2O <=> Xanthosine + Ammonia (R02145, EC 3.5.4.15). Catalysed by guanosine deaminase: 110031749.
  GDP => GMP. GDP + H2O <=> GMP + Orthophosphate (R00328, EC 3.6.1.5). Catalysed by apyrase: 110019482, 110028934, 110032940; apyrase: 110025448.
  dGTP => dGMP. dGTP + H2O <=> dGMP + Diphosphate (R01855, EC 3.6.1.-). Catalysed by XTP/dITP diphosphohydrolase: 110036787.
  dGMP <=> Deoxyguanosine. dGMP + H2O <=> Deoxyguanosine + Orthophosphate (R01968, EC 3.1.3.5, 3.1.3.89). Catalysed by 5'/3'-nucleotidase: 110023382, 110028737; 5'-deoxynucleotidase: 110026620, 110033952.
  dGMP <=> dGDP. ATP + dGMP <=> ADP + dGDP (R02090, EC 2.7.4.8). Catalysed by guanylate kinase: 110020769, 110028094.
  N6-Succino-2-amino-2'-deoxyadenylate => dZMP. N6-Succino-2-amino-2'-deoxyadenylate <=> dZMP + Fumarate (R12851, EC 4.3.2.2). Catalysed by adenylosuccinate lyase: 110030585.
  dZMP => dZDP. dZMP + ATP <=> dZDP + ADP (R12852, EC 2.7.4.8). Catalysed by guanylate kinase: 110020769, 110028094.
  dZDP => dZTP. dZDP + ATP <=> dZTP + ADP (R12853, EC 2.7.4.6). Catalysed by nucleoside-diphosphate kinase: 110018717, 110018718, 110027089, 110028620, 110030581, 110030802, 110038672, 110038673, 110038674.
  GTP => GDP. GTP + H2O <=> GDP + Orthophosphate (R00335, EC 3.6.1.5). Catalysed by apyrase: 110019482, 110028934, 110032940; apyrase: 110025448.
  GTP => GMP. GTP + H2O <=> GMP + Diphosphate (R00426, EC 3.6.1.9). Catalysed by ectonucleotide pyrophosphatase/phosphodiesterase family member 1/3: 110026812.
  GTP => Guanosine 3'-diphosphate 5'-triphosphate. ATP + GTP <=> AMP + Guanosine 3'-diphosphate 5'-triphosphate (R00429, EC 2.7.6.5). Catalysed by GTP pyrophosphokinase: 110029415, 110030841, 110031102.
  GTP => 3',5'-Cyclic GMP. GTP <=> 3',5'-Cyclic GMP + Diphosphate (R00434, EC 4.6.1.2). Catalysed by phytosulfokine receptor 1: 110025278, 110029299; leucine-rich repeat receptor-like protein kinase PEPR: 110029851; guanylate cyclase: 110022552.
  P1,P3-Bis(5'-adenosyl) triphosphate => ADP. P1,P3-Bis(5'-adenosyl) triphosphate + H2O <=> ADP + AMP (R00187, EC 3.6.1.29). Catalysed by bis(5'-adenosyl)-triphosphatase: 110027311.
  ITP => IDP. ITP + H2O <=> IDP + Orthophosphate (R00719, EC 3.6.1.5). Catalysed by apyrase: 110019482, 110028934, 110032940; apyrase: 110025448.
  IDP <=> ITP. ATP + IDP <=> ADP + ITP (R00722, EC 2.7.4.6). Catalysed by nucleoside-diphosphate kinase: 110018717, 110018718, 110027089, 110028620, 110030581, 110030802, 110038672, 110038673, 110038674.
  ITP => IMP. ITP + H2O <=> IMP + Diphosphate (R00720, EC 3.6.1.66). Catalysed by XTP/dITP diphosphohydrolase: 110036787.
  IDP => IMP. IDP + H2O <=> IMP + Orthophosphate (R00961, EC 3.6.1.5). Catalysed by apyrase: 110019482, 110028934, 110032940; apyrase: 110025448.
  ADP-ribose => D-Ribose 5-phosphate. ADP-ribose + H2O <=> AMP + D-Ribose 5-phosphate (R01054, EC 3.6.1.13, 3.6.1.53). Catalysed by manganese-dependent ADP-ribose/CDP-alcohol diphosphatase: 110018884, 110024473; ADP-ribose/FAD diphosphatase: 110021215, 110036702; ADP-ribose/NAD+ diphosphatase: 110018205.
  ADP-ribose => alpha-D-Ribose 1-phosphate. ADP-ribose + H2O <=> alpha-D-Ribose 1-phosphate + AMP (R01885, EC 3.6.1.21). Catalysed by ADP-sugar diphosphatase: 110037556.
  alpha-D-Ribose 1-phosphate <=> D-Ribose 5-phosphate (R01057, EC 5.4.2.2). Catalysed by phosphoglucomutase: 110026286, 110028533.
  XTP => Xanthosine 5'-phosphate. XTP + H2O <=> Xanthosine 5'-phosphate + Diphosphate (R02720, EC 3.6.1.66). Catalysed by XTP/dITP diphosphohydrolase: 110036787.
  dIDP <=> dITP. ATP + dIDP <=> ADP + dITP (R03530, EC 2.7.4.6). Catalysed by nucleoside-diphosphate kinase: 110018717, 110018718, 110027089, 110028620, 110030581, 110030802, 110038672, 110038673, 110038674.
  dITP => 2'-Deoxyinosine 5'-phosphate. dITP + H2O <=> 2'-Deoxyinosine 5'-phosphate + Diphosphate (R03531, EC 3.6.1.66). Catalysed by XTP/dITP diphosphohydrolase: 110036787.
  3'-AMP => Adenosine. 3'-AMP + H2O <=> Adenosine + Orthophosphate (R01562, EC 3.1.3.6). Catalysed by 5'/3'-nucleotidase: 110023382, 110028737.
  Guanosine 3'-phosphate => Guanosine. Guanosine 3'-phosphate + H2O <=> Guanosine + Orthophosphate (R02148, EC 3.1.3.6). Catalysed by 5'/3'-nucleotidase: 110023382, 110028737.
  Sulfate => Adenylyl sulfate. ATP + Sulfate <=> Diphosphate + Adenylyl sulfate (R00529, EC 2.7.7.4). Catalysed by 3'-phosphoadenosine 5'-phosphosulfate synthase: 110019011, 110028556, 110031603.
  Adenylyl sulfate => 3'-Phosphoadenylyl sulfate. ATP + Adenylyl sulfate <=> ADP + 3'-Phosphoadenylyl sulfate (R00509, EC 2.7.1.25). Catalysed by adenylylsulfate kinase: 110020813, 110021389, 110031368; 3'-phosphoadenosine 5'-phosphosulfate synthase: 110019011, 110028556, 110031603.

The pathway described above: Purine metabolism - Phalaenopsis equestris
KEGG pathway peq00230
Class: Metabolism > Nucleotide metabolism

Modules complete in this genome:
  De novo purine biosynthesis, PRPP + glutamine => IMP (M00048)
  Adenine ribonucleotide biosynthesis, IMP => ADP,ATP (M00049)
  Guanine ribonucleotide biosynthesis, IMP => GDP,GTP (M00050)
  Deoxyribonucleotide biosynthesis, ADP/GDP/CDP/UDP => dATP/dGTP/dCTP/dUTP (M00053)
  PRPP biosynthesis, ribose-5P => PRPP (M00005)
